EMBL GEMs Thermotoga maritima MSB8: Butanoate metabolism
Organism: Thermotoga maritima MSB8
3 reactions and 3 genes.
The model file names no subsystems; reactions are grouped by the subsystem or pathway that their identifiers have in BiGG, VMH, KEGG or MetaCyc, so a group may be only a fragment of its pathway.

- ATP + Butyrate (n-C4:0) => ADP + Butanoyl phosphate in the cytosol. Butyrate kinase (EC 2.7.2.7), encoded by NP_229552.1 or NP_229554.1.
- Butanoyl-CoA + Phosphate <=> Coenzyme A + Butanoyl phosphate in the cytosol. Phosphate butyryltransferase (EC 2.3.1.19), encoded by NP_229553.1.
- CO2 + H2O <=> H+ + Bicarbonate in the cytosol. HCO3 equilibration reaction (EC 4.2.1.1), spontaneous (no gene).